Organism: Arenibacter troitsensis. Proteins placed by automatic annotation (unreviewed entries).

Sub-pathway: L-cysteine from L-serine
Step 2 of 2: cysteine synthase (EC 2.5.1.47). Genes: SAMN03080602_01566 (A0A1X7JC44)
  O-acetyl-L-serine + hydrogen sulfide = L-cysteine + acetate [RHEA:14829]

Pathway: L-cysteine biosynthesis (amino-acid biosynthesis) in Arenibacter troitsensis.
